Lacticaseibacillus paracasei A02
================================

Carbohydrate-active enzymes of this genome, by CAZy family (locus or protein name [GenBank protein]).
Taxonomy ID: 1597
Lineage: cellular organisms; Bacteria; Bacillati; Bacillota; Bacilli; Lactobacillales; Lactobacillaceae; Lacticaseibacillus
Glycoside Hydrolases (GH) in 41 proteins; GlycosylTransferases (GT) in 32 proteins; Polysaccharide Lyases (PL) in 1 proteins; Carbohydrate Esterases (CE) in 3 proteins; Carbohydrate-Binding Modules (CBM) in 9 proteins

GH1 (6): SH597_02270 [WPQ31127.1]; SH597_05490 [WPQ31707.1]; SH597_02865 (LacG) [WPQ31236.1]; SH597_09295 [WPQ29694.1]; SH597_10995 [WPQ30006.1]; SH597_13285 [WPQ30431.1]
GH2 (1): SH597_01865 (EbgA) [WPQ31051.1]
GH3 (1): SH597_03035 [WPQ31269.1]
GH4 (2): SH597_01790 [WPQ31036.1]; SH597_13405 [WPQ30454.1]
GH13 (6): SH597_02660 (TreC) [WPQ31197.1]; SH597_02090 [WPQ32086.1]; SH597_04875 [WPQ31592.1]; SH597_10185 [WPQ29856.1]; SH597_13355 [WPQ30444.1]; SH597_10575 [WPQ29927.1]
GH20 (1): SH597_01410 [WPQ30969.1]
GH25 (3): SH597_05325 [WPQ31675.1]; SH597_02005 [WPQ31078.1]; SH597_10095 [WPQ29838.1]
GH25+CBM50 (1): SH597_05880 [WPQ31781.1]
GH25+CBM50+CBM50 (1): SH597_08090 [WPQ29466.1]
GH29 (3): SH597_13255 [WPQ30425.1]; SH597_13720 [WPQ30512.1]; SH597_09485 [WPQ29729.1]
GH31 (1): SH597_02080 [WPQ31091.1]
GH31+CBM32 (1): SH597_13930 [WPQ30551.1]
GH32 (2): SH597_01925 [WPQ31063.1]; SH597_10585 [WPQ29929.1]
GH35 (1): SH597_01435 [WPQ30974.1]
GH36 (2): SH597_05155 [WPQ31644.1]; SH597_10465 [WPQ29908.1]
GH38 (1): SH597_13300 [WPQ30434.1]
GH65 (1): SH597_04885 [WPQ31594.1]
GH73 (1): SH597_05550 [WPQ31718.1]
GH125 (1): SH597_13295 [WPQ30433.1]
GH170 (2): SH597_10445 [WPQ29904.1]; SH597_14155 [WPQ30595.1]
GHnc (1): SH597_00465 [WPQ32136.1]
GT2 (11): SH597_01230 [WPQ30936.1]; SH597_01160 [WPQ32078.1]; SH597_05520 [WPQ31713.1]; SH597_01165 [WPQ30923.1]; SH597_03070 [WPQ31276.1]; SH597_02850 [WPQ31233.1]; SH597_01155 [WPQ30922.1]; SH597_05405 [WPQ31690.1]; SH597_10315 [WPQ29879.1]; SH597_13380 [WPQ30449.1]; SH597_10295 [WPQ29875.1]
GT4 (10): SH597_03800 [WPQ31389.1]; SH597_03805 [WPQ31390.1]; SH597_04195 [WPQ31460.1]; SH597_04190 [WPQ31459.1]; SH597_05915 [WPQ31786.1]; SH597_14360 [WPQ30634.1]; SH597_00560 (Asp1) [WPQ30812.1]; SH597_10335 [WPQ29883.1]; SH597_10310 [WPQ29878.1]; SH597_00555 [WPQ30811.1]
GT5 (1): SH597_10195 (GlgA) [WPQ29858.1]
GT8 (2): SH597_05145 [WPQ31642.1]; SH597_05140 [WPQ31641.1]
GT28 (1): SH597_06640 (MurG) [WPQ31923.1]
GT35 (1): SH597_10190 [WPQ29857.1]
GT51 (3): SH597_03560 [WPQ31369.1]; SH597_07600 [WPQ29371.1]; SH597_09040 [WPQ29646.1]
GT119 (2): SH597_06115 [WPQ31824.1]; SH597_06840 [WPQ31963.1]
GTnc (1): SH597_10330 [WPQ29882.1]
PL8 (1): SH597_13415 [WPQ30455.1]
CE4 (1): SH597_10035 [WPQ29826.1]
CE9 (2): SH597_01430 (NagA) [WPQ30973.1]; SH597_09435 (NagA) [WPQ29720.1]
CBM34+GH13 (1): SH597_04880 [WPQ31593.1]
CBM48+GH13 (1): SH597_10210 (GlgB) [WPQ29861.1]
CBM50 (4): SH597_02435 [WPQ31157.1]; SH597_07100 [WPQ32015.1]; SH597_02465 [WPQ31162.1]; SH597_09885 [WPQ29797.1]